Tricarboxylic acid cycle in Hesseltinella vesiculosa

Class: Carbohydrate metabolism. Proteins placed by automatic annotation (unreviewed entries).

Sub-pathway: succinate from succinyl-CoA (ligase route)
Step 1 of 1: succinate--CoA ligase (ADP-forming) (EC 6.2.1.5). Genes: DM01DRAFT_1300770 (A0A1X2GQU0), DM01DRAFT_1299918 (A0A1X2GS52)
  succinate + ATP + CoA = succinyl-CoA + ADP + phosphate [RHEA:17661]

Sub-pathway: fumarate from succinate (eukaryal route)
Step 1 of 1: succinate dehydrogenase (EC 1.3.5.1). Genes: DM01DRAFT_1364058 (A0A1X2G911), DM01DRAFT_1322308 (A0A1X2GHU7)
  a quinone + succinate = fumarate + a quinol [RHEA:40523]
